Nitrogen metabolism in Spirochaeta africana DSM 8902
Subsystem of EMBL GEMs Spirochaeta africana DSM 8902, a genome-scale metabolic model of Spirochaeta africana DSM 8902. It holds 5 reactions and 3 genes.
The model file names no subsystems; reactions are grouped by the subsystem or pathway that their identifiers have in BiGG, VMH, KEGG or MetaCyc, so a group may be only a fragment of its pathway.

1. Agmatine deaminase (AGMDA), EC 3.5.3.12
   Agmatine + H2O => H+ + Ammonium + N-Carbamoylputrescine  (cytosol)
   Genes: WP_014454584.1

2. N-carbamoylputrescine amidohydrolase (CBPAH)
   2 H+ + 2 H2O + N-Carbamoylputrescine => Bicarbonate + Ammonium + Putrescine  (cytosol)
   Genes: WP_014454585.1

3. Carboxylic acid dissociation (H2CO3D)
   CO2 + H2O <=> Carbonic acid  (cytosol)
   Genes: WP_014456099.1

4. Nitrite Reductase (Ubiquinole-8, periplasm) (NTRIR3pp)
   3 Ubiquinol-8 [cytosol] + 2 H+ [periplasm] + Nitrite [periplasm] => 3 Ubiquinone-8 [cytosol] + 2 H2O [periplasm] + Ammonium [periplasm]

5. Nitrite Reductase (Menaquinole-8, periplasm) (NTRIR4pp)
   3 Menaquinol 8 [cytosol] + 2 H+ [periplasm] + Nitrite [periplasm] => 3 Menaquinone 8 [cytosol] + 2 H2O [periplasm] + Ammonium [periplasm]